# Cell wall organisation > lignin > monolignol biosynthesis > Cyt-P450 hydroxylase electron supply

Organism: Chlamydomonas reinhardtii
Source: MapMan bin assignment (PLAZA 5.0)

Cell wall organisation > lignin > monolignol biosynthesis > Cyt-P450 hydroxylase electron supply > NADPH:cytochrome P450 reductase (CPR) (1):
- CHLRE_01g039350v5 (uncharacterized protein)

Identifier: 21.6.1.10
Parent bin: Cell wall organisation > lignin > monolignol biosynthesis
Child terms with annotated genes: Cell wall organisation > lignin > monolignol biosynthesis > Cyt-P450 hydroxylase electron supply > NADPH:cytochrome P450 reductase (CPR) (1)
